Lipoprotein biosynthesis (diacylglyceryl transfer) in Treponema peruense

Class: Protein modification. Proteins placed by automatic annotation (unreviewed entries).

Member: phosphatidylglycerol--prolipoprotein diacylglyceryl transferase (EC 2.5.1.145). Genes: lgt (IWA51_11095, A0A7T3RCX0)
  L-cysteinyl-[prolipoprotein] + a 1,2-diacyl-sn-glycero-3-phospho-(1'-sn-glycerol) = an S-1,2-diacyl-sn-glyceryl-L-cysteinyl-[prolipoprotein] + sn-glycerol 1-phosphate + H(+) [RHEA:56712]
